# Protein homeostasis > ubiquitin-proteasome system > ubiquitin-fold protein conjugation > RUB/NEDD8 conjugation (neddylation) > ubiquitin-fold protein (RUB)

Organism: Setaria italica
Source: MapMan bin assignment (PLAZA 5.0)

Genes assigned to this bin (2):
- Seita.2G207500
- Seita.4G196800

Identifier: 19.2.2.3.1
Parent bin: Protein homeostasis > ubiquitin-proteasome system > ubiquitin-fold protein conjugation > RUB/NEDD8 conjugation (neddylation)
